Ubiquinone and other terpenoid-quinone biosynthesis in Helcobacillus massiliensis
Subsystem of 521392.9 (emmamglass/ProbioticsAndWomensHealth), a genome-scale metabolic model of Helcobacillus massiliensis. It holds 21 reactions and 17 genes.
The model file names no subsystems; reactions are grouped by the subsystem or pathway that their identifiers have in BiGG, VMH, KEGG or MetaCyc, so a group may be only a fragment of its pathway.
Gene identifiers with a prefix, such as dva:DAD186_18410, appear to be sequence matches in KEGG and can belong to other species.

reaction | equation | compartment | EC | gene rule | PMID
rxn37937_c: Tyrosine Transaminase | 2-Oxoglutarate + L-Tyrosine <-> L-Glutamate + p-hydroxyphenylpyruvate | cytosol | 2.6.1.1, 2.6.1.5, 2.6.1.57 | dva:DAD186_18410 or brr:C1N80_06950 or brx:BH708_07195 | -
rxn15783_c: R08774 | 2-Polyprenyl-6-methoxy-1,4-benzoquinone + S-Adenosyl-L-methionine <-> 2-Polyprenyl-3-methyl-6-methoxy-1,4-benzoquinone + S-Adenosyl-homocysteine + H+ | cytosol | 2.1.1.201 | rpm:RSPPHO_02786 or djj:COP05_06350 | -
rxn06831_c: S-Adenosyl-L-Methione:Demethylmenaquinone Methyltransferase | 2dmmq7 + S-Adenosyl-L-methionine <-> mql7 + S-Adenosyl-homocysteine + H+ | cytosol | 2.1.1.163 | rpm:RSPPHO_02786 or djj:COP05_06350 | -
rxn16584_c: S-adenosyl-L-methione:demethylmenaquinol methyltransferase | Demethylmenaquinol + S-Adenosyl-L-methionine <-> Menaquinol + S-Adenosyl-homocysteine + H+ | cytosol | 2.1.1.163 | rpm:RSPPHO_02786 or djj:COP05_06350 | -
rxn32357_c: R05614 | 2-Octaprenyl-3-methyl-5-hydroxy-6-methoxy-1,4-benzoquinone + S-Adenosyl-L-methionine <-> Ubiquinone-8 + S-Adenosyl-homocysteine + 3 H+ | cytosol | 2.1.1.64 | ccn:H924_05950 | -
rxn03395_c: S-Adenosyl-L-Methionine:3-(All-Trans-Octaprenyl)Benzene-1,2-Diol 2-O-Methyltransferase | 2-Octaprenyl-6-hydroxyphenol + S-Adenosyl-L-methionine <-> 2-Octaprenyl-6-methoxyphenol + S-Adenosyl-homocysteine + H+ | cytosol | 2.1.1.222 | ccn:H924_05950 | -
rxn33220_c: S-Adenosyl-L-Methionine:3-Polyprenylcatechol 1-O-Methyltransferase; | 3-Polyprenylcatechol + S-Adenosyl-L-methionine <-> 2-Polyprenyl-6-methoxyphenol + S-Adenosyl-homocysteine + H+ | cytosol | 2.1.1.-, 2.1.1.222 | ccn:H924_05950 | -
rxn15785_c: R08781 | 2-Polyprenyl-3-methyl-5-hydroxy-6-methoxy-1,4-benzoquinone + S-Adenosyl-L-methionine <-> S-Adenosyl-homocysteine + Q | cytosol | 2.1.1.114, 2.1.1.64 | ccn:H924_05950 | -
rxn11156_c: Nadh:Menaquinone Oxidoreductase | NADH + H+ + mql7 <-> NAD + Menaquinol | cytosol | 1.6.5.2 | nba:CUN60_06270 | -
rxn16838_c: menaquinone:oxidized-dithiothreitol oxidoreductase | Dithiothreitol + 2,3-Epoxymenaquinone <-> Oxidized dithiothreitol + H2O + mql7 | cytosol | 1.1.4.1 | aca:ACP_3002 | -
rxn02509_c: 2-Methyl-3-Phytyl-1,4-Naphthoquinone:Oxidized-Dithiothreitol Oxidoreductase | Oxidized dithiothreitol + Vitamin K1 + H2O <-> Vitamin K1 oxide + Dithiothreitol | cytosol | 1.1.4.1 | aca:ACP_3002 | -
rxn03397_c | 2-Octaprenyl-6-methoxy-1,4-benzoquinone + S-Adenosyl-L-methionine -> 2-Octaprenyl-3-methyl-6-methoxy-1,4-benzoquinone + S-Adenosyl-homocysteine + H+ | cytosol | 2.1.1.201 | rpm:RSPPHO_02786 or djj:COP05_06350 | -
rxn19940_c: Menf | Chorismate <-> Isochorismate | cytosol | 5.4.4.2, 5.4.99.6 | bfa:Bfae_24140 | -
rxn17648_c: Sephchc Synthase | 2-Oxoglutarate + H+ + Isochorismate -> 2-Succinyl-5-enolpyruvyl-6-hydroxy-3-cyclohexene-1-carboxylate + CO2 | cytosol | 2.2.1.9 | bgg:CFK41_04400 | -
rxn25492_c: 5-Enolpyruvoyl-6-Hydroxy-2-Succinylcyclohex-3-Ene-1-Carboxylate Pyruvate-Lyase [(1R,6R)-6-Hydroxy-2-Succinylcyclohexa-2,4-Diene-1-Carboxylate-Forming] | 2-Succinyl-5-enolpyruvyl-6-hydroxy-3-cyclohexene-1-carboxylate -> Pyruvate + SHCHC | cytosol | 4.2.99.20 | tro:trd_A0259 | -
rxn20471_c: (1R,6R)-6-hydroxy-2-succinylcyclohexa-2,4-diene-1-carboxylate hydrolyase (2-succinylbenzoate-forming) | SHCHC -> Succinylbenzoate + H2O | cytosol | 4.2.1.113 | bfa:Bfae_24170 | -
rxn02831_c: O-Succinylbenzoate:CoA ligase (AMP-forming) | Succinylbenzoate + ATP + CoA -> Succinylbenzoyl-CoA + PPi + AMP + H+ | cytosol | 6.2.1.26 | brr:C1N80_06860 | -
rxn32673_c: Naphthoate Synthase | H+ + Succinylbenzoyl-CoA <-> H2O + 1,4-Dihydroxy-2-naphthoyl-CoA | cytosol | 4.1.3.36 | djj:COP05_08415 | -
rxn25494_c: 1,4-dihydroxy-2-naphthoyl-CoA hydrolase | 1,4-Dihydroxy-2-naphthoyl-CoA + H2O -> 1-4-Dihydroxy-2-naphthoate + CoA + H+ | cytosol | 3.1.2.28 | brr:C1N80_11435 or apn:Asphe3_31820 | -
rxn04673_c: rxn04673 | Phytyl diphosphate + 1-4-Dihydroxy-2-naphthoate -> Demethylphylloquinone + CO2 + PPi + 2 H+ | cytosol | 2.5.1.- | dva:DAD186_04770 | -
rxn04674_c: rxn04674 | Demethylphylloquinone + S-Adenosyl-L-methionine -> Vitamin K1 + S-Adenosyl-homocysteine + H+ | cytosol | 2.1.1.163 | rpm:RSPPHO_02786 or djj:COP05_06350 | -